16bestgem Ectocarpus crouaniorum 2c MALE: propanoate fermentation to 2-methylbutanoate
Organism: Ectocarpus crouaniorum
3 reactions and 9 genes.

- NAD+ + (2S,3S)-3-hydroxy-2-methylbutanoyl-CoA <-> H+ + NADH + 2-methylacetoacetyl-CoA in the cytosol. (2S,3S)-3-hydroxy-2-methylbutanoyl-CoA:NAD+ oxidoreductase, encoded by E_crouaniorum_2c_M_contig24_7413_1.
- 2-methylacetoacetyl-CoA + CoA <-> propanoyl-CoA + acetyl-CoA in the cytosol. acetyl-CoA C-acyltransferase, encoded by (E_crouaniorum_2c_M_contig25_7518_1) or (E_crouaniorum_2c_M_contig22_6655_1) or (E_crouaniorum_2c_M_contig35_10744_1) or (E_crouaniorum_2c_M_contig6_15297_1) or (E_crouaniorum_2c_M_contig37_11113_1) or (E_crouaniorum_2c_M_contig45_13059_1).
- (2S)-2-methylbutanoyl-CoA + an oxidized electron-transfer flavoprotein + H+ <-> (E)-2-methylcrotonoyl-CoA + a reduced electron-transfer flavoprotein in the cytosol. 2-methyl branched chain acyl-CoA dehydrogenase, encoded by (E_crouaniorum_2c_M_contig6_15600_1) or (E_crouaniorum_2c_M_contig9_17676_1).